Phytohormones > abscisic acid > perception and signalling > membrane-localized receptors > GTG plasma membrane-localized receptor
Arabidopsis thaliana, MapMan bin assignment (Mercator4 X4, Ensembl Plants 39)

Identifier: 11.1.2.2.2
Parent bin: Phytohormones > abscisic acid > perception and signalling > membrane-localized receptors

Genes assigned to this bin (2):
- GTG2 (GPCR-type G protein 2)
- GTG1 (GPCR-type G protein 1)
